Organism: Oryza sativa ssp. japonica
Source: MapMan bin assignment (PLAZA 5.0)

Import karyopherin (5):
- LOC4327117 (importin subunit alpha-1a-like)
- LOC4344355 (importin subunit alpha-4)
- LOC4324088 (importin subunit alpha-2-like)
- LOC4337853 (importin subunit alpha-1b-like)
- LOC4326488 (importin subunit alpha-1b-like)

Export karyopherin (1):
- LOC4327779 (exportin-2)

Export karyopherin (1):
- LOC4343885 (exportin-T-like)

Karyopherin (1):
- LOC4348897 (uncharacterized LOC4348897)

Karyopherin (1):
- LOC4325820 (protein HASTY 1)

Export karyopherin (1):
LOC4333453

Karyopherin (1):
LOC9270745

Karyopherin (1):
LOC4351174

Import karyopherin (2):
LOC4332526, LOC4338508

Import karyopherin (1):
LOC4337505

Import karyopherin (1):
LOC4343696

Import karyopherin (2):
LOC9271256, LOC4344385

Import karyopherin (2):
LOC4329353, LOC4335508

Export karyopherin (1):
LOC4334849

MapMan bin: Protein translocation > nucleus > nucleocytoplasmic transport > cargo receptor activities
Identifier: 23.5.1.2
Parent bin: Protein translocation > nucleus > nucleocytoplasmic transport
Child terms with annotated genes: Protein translocation > nucleus > nucleocytoplasmic transport > cargo receptor activities > import karyopherin (IMPA) (5); Protein translocation > nucleus > nucleocytoplasmic transport > cargo receptor activities > export karyopherin (XPO2) (1); Protein translocation > nucleus > nucleocytoplasmic transport > cargo receptor activities > export karyopherin (XPO3/XPOT) (1); Protein translocation > nucleus > nucleocytoplasmic transport > cargo receptor activities > transport karyopherin (XPO4) (1); Protein translocation > nucleus > nucleocytoplasmic transport > cargo receptor activities > transport karyopherin (XPO5) (1); Protein translocation > nucleus > nucleocytoplasmic transport > cargo receptor activities > export karyopherin (XPO7) (1); Protein translocation > nucleus > nucleocytoplasmic transport > cargo receptor activities > transport karyopherin (TNPO3) (1); Protein translocation > nucleus > nucleocytoplasmic transport > cargo receptor activities > transport karyopherin (PLANTKAP) (1); Protein translocation > nucleus > nucleocytoplasmic transport > cargo receptor activities > import karyopherin (IMB1) (2); Protein translocation > nucleus > nucleocytoplasmic transport > cargo receptor activities > import karyopherin (IMB2) (1); Protein translocation > nucleus > nucleocytoplasmic transport > cargo receptor activities > import karyopherin (IMB3) (1); Protein translocation > nucleus > nucleocytoplasmic transport > cargo receptor activities > import karyopherin (KA120) (2); Protein translocation > nucleus > nucleocytoplasmic transport > cargo receptor activities > import karyopherin (SAD2/EMA1) (2); Protein translocation > nucleus > nucleocytoplasmic transport > cargo receptor activities > export karyopherin (XPO1) (1)
